Betaine biosynthesis via choline pathway in Pannonibacter phragmitetus

Class: Amine and polyamine biosynthesis. Proteins placed by automatic annotation (unreviewed entries).

Sub-pathway: betaine from betaine aldehyde
Step 1 of 1: betaine-aldehyde dehydrogenase (EC 1.2.1.8). Genes: betB (APZ00_02235, A0A0U3P2J4)
  betaine aldehyde + NAD(+) + H2O = glycine betaine + NADH + 2 H(+) [RHEA:15305]
Step 1 of 1: betaine-aldehyde dehydrogenase (EC 1.2.1.8); choline dehydrogenase (EC 1.1.99.1). Genes: betA (APZ00_02230, A0A0U3PPJ2)
  betaine aldehyde + NAD(+) + H2O = glycine betaine + NADH + 2 H(+) [RHEA:15305]
  choline + A = betaine aldehyde + AH2 [RHEA:17433]

Not placed at a step:
Other members. Genes: betI (APZ00_02225, A0A0U3PAX2)
